S-adenosylmethioninamine biosynthesis in Rhynchophorus ferrugineus

Class: Amine and polyamine biosynthesis. Proteins placed by automatic annotation (unreviewed entries).

Sub-pathway: S-adenosylmethioninamine from S-adenosyl-L-methionine
Step 1 of 1: adenosylmethionine decarboxylase (EC 4.1.1.50). Genes: GWI33_005119 (A0A834MKG8)
  S-adenosyl-L-methionine + H(+) = S-adenosyl 3-(methylsulfanyl)propylamine + CO2 [RHEA:15981]
